Pathway: Integrated stress response (ISR) signaling pathway - Meleagris gallopavo (turkey)
KEGG pathway mgp04156
Organism: Meleagris gallopavo (turkey) (Eukaryotes > Animals > Birds > Galliformes)
Derived from the reference map by orthology, which does not show that the pathway is active here.
Class: Cellular Processes > Cell growth and death

## Genes
EIF2S1 (100550440): translation initiation factor 2 subunit 1 [K03237]
EIF2S2 (100544359): translation initiation factor 2 subunit 2 [K03238]
EIF2B1 (100539625): translation initiation factor eIF-2B subunit alpha [K03239]
EIF2B5 (100542542): translation initiation factor eIF-2B subunit epsilon [K03240]
EIF2B3 (100544142): translation initiation factor eIF-2B subunit gamma [K03241]
EIF2S3 (100549098): translation initiation factor 2 subunit 3 [K03242]
EIF2B4 (100547315): translation initiation factor eIF-2B subunit delta [K03680]
EIF2B2 (100543153): translation initiation factor eIF-2B subunit beta [K03754]
HSPA9 (100551017): stress-70 protein, mitochondrial [K04043]
HSPD1 (100546654): 60 kDa heat shock protein, mitochondrial [K04077; EC 5.6.1.7]
HSP90AA1 (100548090): heat shock protein HSP 90-alpha [K04079]
HSP90AB1 (100549456): heat shock protein HSP 90-beta [K04079]
ATF4 (100550984): cyclic AMP-dependent transcription factor ATF-4 [K04374]
100539605: tumor necrosis factor receptor superfamily member 6-like isoform X1 [K04722]
TNFRSF10B (664712): tumor necrosis factor receptor superfamily, member 10b precursor [K04722]
PPP1CB (100544698): serine/threonine-protein phosphatase PP1-beta catalytic subunit [K06269; EC 3.1.3.16]
PPP1CC (100546973): serine/threonine-protein phosphatase PP1-gamma catalytic subunit [K06269; EC 3.1.3.16]
PPP1CA (100550782): serine/threonine-protein phosphatase PP1-alpha catalytic subunit [K06269; EC 3.1.3.16]
MTOR (100547037): serine/threonine-protein kinase mTOR [K07203; EC 2.7.11.1]
RPTOR (100549898): regulatory-associated protein of mTOR [K07204]
CHAC1 (100540944): glutathione-specific gamma-glutamylcyclotransferase 1 [K07232; EC 4.3.2.7]
CHAC2 (109366356): glutathione-specific gamma-glutamylcyclotransferase 2 [K07232; EC 4.3.2.7]
MLST8 (100550866): LOW QUALITY PROTEIN: target of rapamycin complex subunit LST8 [K08266]
GABARAPL1 (100544791): gamma-aminobutyric acid receptor-associated protein-like 1 [K08341]
GABARAPL2 (100551271): gamma-aminobutyric acid receptor-associated protein-like 2 [K08341]
LONP1 (100538450): lon protease homolog, mitochondrial [K08675; EC 3.4.21.53]
EIF2AK3 (100538521): eukaryotic translation initiation factor 2-alpha kinase 3 [K08860; EC 2.7.11.1]
ATF3 (100538667): cyclic AMP-dependent transcription factor ATF-3 [K09032]
HSPA5 (100538701): endoplasmic reticulum chaperone BiP [K09490; EC 5.6.1.10]
PMAIP1 (104914820): phorbol-12-myristate-13-acetate-induced protein 1 [K10131]
TELO2 (100551328): telomere length regulation protein TEL2 homolog isoform X1 [K11137]
EIF2AK1 (100542862): eukaryotic translation initiation factor 2-alpha kinase 1 [K16194; EC 2.7.11.1]
EIF2AK2 (100543196): interferon-induced, double-stranded RNA-activated protein kinase-like [K16195; EC 2.7.11.1]
104909671: interferon-induced, double-stranded RNA-activated protein kinase-like [K16195; EC 2.7.11.1]
EIF2AK4 (100541758): LOW QUALITY PROTEIN: eIF-2-alpha kinase GCN2 [K16196; EC 2.7.11.1]
PPP1R15B (104914516): protein phosphatase 1 regulatory subunit 15B [K17558]
GRB10 (100542734): growth factor receptor-bound protein 10 isoform X1 [K20064]
DEPTOR (100543973): DEP domain-containing mTOR-interacting protein [K20402]
LOC100548925 (100548925): DEP domain-containing mTOR-interacting protein-like [K20402]
TTI1 (100547136): TELO2-interacting protein 1 homolog [K20403]
CHCHD2 (100550053): coiled-coil-helix-coiled-coil-helix domain-containing protein 2 [K22758]
OMA1 (100548045): LOW QUALITY PROTEIN: metalloendopeptidase OMA1, mitochondrial [K23010; EC 3.4.24.-]
